Transport in Bacillus xerothermodurans ATCC 27380
Subsystem of EMBL GEMs Bacillus xerothermodurans ATCC 27380, a genome-scale metabolic model of Bacillus xerothermodurans ATCC 27380. It holds 91 reactions and 95 genes.
The model file names no subsystems; reactions are grouped by the subsystem or pathway that their identifiers have in BiGG, VMH, KEGG or MetaCyc, so a group may be only a fragment of its pathway.

1. 2 Phosphoglycolate transport inout via proton symport (2PGLYCt6)
   H+ [extracellular space] + 2-Phosphoglycolate [extracellular space] ⇌ 2-Phosphoglycolate [cytosol] + H+ [cytosol]

2. 3  AMP transport inout via proton symport (3AMPt6)
   3'-AMP [extracellular space] + H+ [extracellular space] ⇌ H+ [cytosol] + 3'-AMP [cytosol]

3. 3  CMP transport in via proton symport (3CMPt6)
   3'-cmp [extracellular space] + H+ [extracellular space] ⇌ H+ [cytosol] + 3'-cmp [cytosol]

4. Guanosine 3  phsophate transport inout via proton symport (3GMPt6)
   3'-GMP [extracellular space] + H+ [extracellular space] ⇌ H+ [cytosol] + 3'-GMP [cytosol]

5. 3  UMP transport in via proton symport (3UMPt6)
   3'-UMP [extracellular space] + H+ [extracellular space] ⇌ H+ [cytosol] + 3'-UMP [cytosol]

6. 4-hydroxy-L-threonine transport (4HTHRtex)
   4-Hydroxy-L-threonine [extracellular space] ⇌ 4-Hydroxy-L-threonine [periplasm]

7. L arabinitol transport via passive diffusion (ABTt_1)
   L Arabinitol [extracellular space] ⇌ L Arabinitol [cytosol]

8. Adenosine transport in via proton symport (ADNt2)
   Adenosine [extracellular space] + H+ [extracellular space] → Adenosine [cytosol] + H+ [cytosol]
   Genes: WP_089199323.1

9. Agmatine/putrescine antiporter (periplasm) (AGMPTRCtpp)
   Putrescine [cytosol] + Agmatine [periplasm] ⇌ Agmatine [cytosol] + Putrescine [periplasm]
   Genes: WP_089199884.1

10. L-arabinose transport via ABC system (ARBabc), EC 3.6.3.17
   ATP [cytosol] + H2O [cytosol] + L-Arabinose [extracellular space] → ADP [cytosol] + L-Arabinose [cytosol] + H+ [cytosol] + Phosphate [cytosol]
   Genes: WP_089200823.1 and WP_089200824.1 and WP_089200901.1

11. L-arabinose transport via proton symport (ARBt2r)
   L-Arabinose [extracellular space] + H+ [extracellular space] ⇌ L-Arabinose [cytosol] + H+ [cytosol]
   Genes: WP_089198870.1 or WP_089200879.1

12. Calcium efflux  via ABC system (CA2abc1), EC 3.6.3, 3.6.3.8
   ATP [cytosol] + Calcium [cytosol] + H2O [cytosol] → ADP [cytosol] + H+ [cytosol] + Phosphate [cytosol] + Calcium [extracellular space]
   Genes: WP_089198301.1

13. Calcium transport inout via proton antiporter (CAt4)
   Calcium [cytosol] + H+ [extracellular space] ⇌ H+ [cytosol] + Calcium [extracellular space]
   Genes: WP_089198316.1

14. Cadminum transport out via antiport (CD2t4)
   Cadmium [cytosol] + H+ [extracellular space] + Potassium [extracellular space] → H+ [cytosol] + Potassium [cytosol] + Cadmium [extracellular space]
   Genes: WP_089200026.1

15. Cellobiose transport via ATP transporter (CELLBabc)
   ATP [cytosol] + H2O [cytosol] + Cellobiose [extracellular space] → ADP [cytosol] + H+ [cytosol] + Phosphate [cytosol] + Cellobiose [cytosol]
   Genes: WP_089198591.1 and WP_089198592.1 and WP_089198593.1 and WP_089198594.1 and WP_089198595.1

16. Choline transport via ABC system (CHLabc)
   ATP [cytosol] + H2O [cytosol] + Choline [extracellular space] → ADP [cytosol] + Choline [cytosol] + H+ [cytosol] + Phosphate [cytosol]
   Genes: (WP_089198581.1 and WP_089199031.1) or (WP_089198579.1 and WP_089198580.1 and WP_089198581.1 and WP_089198582.1)

17. Choline sulfate transport in via ABC system (CHOLSabc_1)
   ATP [cytosol] + H2O [cytosol] + Choline sulfate [extracellular space] → ADP [cytosol] + H+ [cytosol] + Phosphate [cytosol] + Choline sulfate [cytosol]
   Genes: WP_089198579.1 and WP_089198580.1 and WP_089198581.1 and WP_089198582.1

18. Citrate transport in via Ni complex (CITt12)
   Citrate [extracellular space] + H+ [extracellular space] + Nickel [extracellular space] → Citrate [cytosol] + H+ [cytosol] + Nickel [cytosol]

19. L-carnitine transport via ABC system (CRNabc)
   ATP [cytosol] + H2O [cytosol] + L-Carnitine [extracellular space] → ADP [cytosol] + L-Carnitine [cytosol] + H+ [cytosol] + Phosphate [cytosol]
   Genes: (WP_089198581.1 and WP_089199031.1) or (WP_089198579.1 and WP_089198580.1 and WP_089198581.1 and WP_089198582.1)

20. Chromate transport out via proton antiport (CRO4t3)
   H+ [extracellular space] + Chromate [cytosol] → H+ [cytosol] + Chromate [extracellular space]
   Genes: WP_089201024.1 or WP_089201025.1

21. Copper export via ATPase (Cut1), EC 3.6.3.4
   ATP [cytosol] + Cu2+ [cytosol] + H2O [cytosol] → ADP [cytosol] + H+ [cytosol] + Phosphate [cytosol] + Cu2+ [extracellular space]
   Genes: WP_089200480.1 or WP_089201296.1

22. Cys Gly transport in via symport (CYSGLYt2ir)
   Cys-Gly [extracellular space] + H+ [extracellular space] → Cys-Gly [cytosol] + H+ [cytosol]

23. Cytidine transport in via proton symport (CYTDt2)
   Cytidine [extracellular space] + H+ [extracellular space] → Cytidine [cytosol] + H+ [cytosol]
   Genes: WP_089199323.1

24. D-alanine transport via proton symport (DALAt2r)
   D-Alanine [extracellular space] + H+ [extracellular space] ⇌ D-Alanine [cytosol] + H+ [cytosol]
   Genes: WP_089198777.1

25. Dodecanoate transport via proton symport (DDCAt2pp)
   Dodecanoate (n-C12:0) [periplasm] + H+ [periplasm] → Dodecanoate (n-C12:0) [cytosol] + H+ [cytosol]

26. Dextrin transport in via proton symport (DEXTRINt2)
   H+ [extracellular space] + Dextrin [extracellular space] → H+ [cytosol] + Dextrin [cytosol]

27. D-serine transport via proton symport (DSERt2)
   H+ [extracellular space] + D-Serine [extracellular space] ⇌ H+ [cytosol] + D-Serine [cytosol]
   Genes: WP_089198777.1

28. Iron (II) transport via ABC system (FE2abc)
   ATP [cytosol] + H2O [cytosol] + Fe2+ [extracellular space] → ADP [cytosol] + Fe2+ [cytosol] + H+ [cytosol] + Phosphate [cytosol]
   Genes: WP_089201510.1

29. Iron  III  dicitrate transport via ABC system (FEDCabc)
   ATP [cytosol] + H2O [cytosol] + 2 Citrate [extracellular space] + Fe3+ [extracellular space] → ADP [cytosol] + 2 Citrate [cytosol] + Fe3+ [cytosol] + H+ [cytosol] + Phosphate [cytosol]
   Genes: WP_089201032.1 and WP_089201033.1 and WP_089201034.1

30. Formate transport in via proton symport (FORt2)
   Formate [extracellular space] + H+ [extracellular space] → Formate [cytosol] + H+ [cytosol]
   Genes: WP_089199019.1

31. Fumarate reversible transport via symport (FUMt2r)
   Fumarate [extracellular space] + H+ [extracellular space] ⇌ Fumarate [cytosol] + H+ [cytosol]
   Genes: WP_089200502.1

32. D-galactose transport via ABC system (GALabc), EC 3.6.3.17
   ATP [cytosol] + H2O [cytosol] + D-Galactose [extracellular space] → ADP [cytosol] + D-Galactose [cytosol] + H+ [cytosol] + Phosphate [cytosol]
   Genes: WP_089200280.1 or (WP_089198017.1 and WP_089198042.1 and WP_089199975.1)

33. D-galactonate transport via proton symport, reversible (GALCTNt2r)
   D-Galactonate [extracellular space] + H+ [extracellular space] ⇌ D-Galactonate [cytosol] + H+ [cytosol]
   Genes: WP_089200308.1

34. D galactose transport in via proton symport (GALt2)
   D-Galactose [extracellular space] + H+ [extracellular space] → D-Galactose [cytosol] + H+ [cytosol]
   Genes: WP_089198870.1 or WP_089199269.1

35. Galactitol transport via PEP:Pyr PTS (GALTpts)
   Phosphoenolpyruvate [cytosol] + Galactitol [extracellular space] → Galactitol 1-phosphate [cytosol] + Pyruvate [cytosol]

36. D-galacturonate transport via proton symport, reversible (GALURt2r)
   D-Galacturonate [extracellular space] + H+ [extracellular space] ⇌ D-Galacturonate [cytosol] + H+ [cytosol]
   Genes: WP_089199978.1

37. D-glucosamine transport via PEP:Pyr PTS (GAMpts)
   Phosphoenolpyruvate [cytosol] + D-Glucosamine [extracellular space] → D-Glucosamine 6-phosphate [cytosol] + Pyruvate [cytosol]
   Genes: WP_076230567.1 and WP_089198333.1 and WP_089201573.1

38. Gamma butyrobetaine transport in via ABC system (GBBTNabc)
   ATP [cytosol] + H2O [cytosol] + Gamma-butyrobetaine [extracellular space] → ADP [cytosol] + Gamma-butyrobetaine [cytosol] + H+ [cytosol] + Phosphate [cytosol]
   Genes: WP_089198579.1 and WP_089198580.1 and WP_089198581.1 and WP_089198582.1

39. D-glucose transport via ABC system (GLCabc), EC 3.6.3.17
   ATP [cytosol] + H2O [cytosol] + D-Glucose [extracellular space] → ADP [cytosol] + D-Glucose [cytosol] + H+ [cytosol] + Phosphate [cytosol]
   Genes: (WP_089198017.1 and WP_089198042.1 and WP_089199975.1) or (WP_089198588.1 and WP_089198606.1 and WP_089199926.1)

40. D gluconate transport via proton symport (GLCNt2ir)
   H+ [extracellular space] + D Gluconate [extracellular space] → H+ [cytosol] + D Gluconate [cytosol]

41. D-glucose transport via PEP:Pyr PTS (GLCpts)
   Phosphoenolpyruvate [cytosol] + D-Glucose [extracellular space] → D-Glucose 6-phosphate [cytosol] + Pyruvate [cytosol]
   Genes: WP_076230567.1 and WP_089198333.1 and WP_089201573.1

42. D-glucuronate transport via proton symport, reversible (GLCURt2r)
   D-Glucuronate [extracellular space] + H+ [extracellular space] ⇌ D-Glucuronate [cytosol] + H+ [cytosol]
   Genes: WP_089199978.1 or WP_089201577.1

43. L-glutamine transport via ABC system (GLNabc), EC 3.6.3.21
   ATP [cytosol] + H2O [cytosol] + L-Glutamine [extracellular space] → ADP [cytosol] + L-Glutamine [cytosol] + H+ [cytosol] + Phosphate [cytosol]
   Genes: (WP_089201185.1 and WP_089201216.1 and WP_089201266.1) or (WP_089201136.1 and WP_089201137.1 and WP_089201138.1 and WP_089201139.1)

44. L-glutamate transport via ABC system (GLUabc), EC 3.6.3.21
   ATP [cytosol] + H2O [cytosol] + L-Glutamate [extracellular space] → ADP [cytosol] + L-Glutamate [cytosol] + H+ [cytosol] + Phosphate [cytosol]
   Genes: WP_089201186.1 and WP_089201266.1

45. L glutamate transport via proton symport  reversible (GLUt2r)
   L-Glutamate [extracellular space] + H+ [extracellular space] ⇌ L-Glutamate [cytosol] + H+ [cytosol]
   Genes: WP_089201044.1

46. Na+/glutamate symport (GLUt4)
   L-Glutamate [extracellular space] + Sodium [extracellular space] → L-Glutamate [cytosol] + Sodium [cytosol]
   Genes: WP_089201044.1

47. Glycine betaine transport via ABC system (GLYBabc)
   ATP [cytosol] + H2O [cytosol] + Glycine betaine [extracellular space] → ADP [cytosol] + Glycine betaine [cytosol] + H+ [cytosol] + Phosphate [cytosol]
   Genes: (WP_089198581.1 and WP_089199031.1) or (WP_089198579.1 and WP_089198580.1 and WP_089198581.1 and WP_089198582.1)

48. Glycine betaine transport via proton symport, reversible (GLYBt2r)
   Glycine betaine [extracellular space] + H+ [extracellular space] ⇌ Glycine betaine [cytosol] + H+ [cytosol]
   Genes: WP_089198745.1 or WP_089201182.1

49. Sn-Glycerol 3-phosphate transport via ABC system (GLYC3Pabc), EC 3.6.3.20
   ATP [cytosol] + H2O [cytosol] + Glycerol 3-phosphate [extracellular space] → ADP [cytosol] + Glycerol 3-phosphate [cytosol] + H+ [cytosol] + Phosphate [cytosol]
   Genes: WP_089198584.1 and WP_089198586.1 and WP_089198683.1

50. Glycerol transport via uniport (facilitated diffusion) (GLYCt1)
   Glycerol [extracellular space] → Glycerol [cytosol]
   Genes: WP_089198696.1

51. Hexadecanoate transport via proton symport (HDCAt2pp)
   H+ [periplasm] + Hexadecanoate (n-C16:0) [periplasm] → H+ [cytosol] + Hexadecanoate (n-C16:0) [cytosol]
   Genes: WP_089201531.1

52. L histidine reversible transport via proton symport (HISt2r)
   H+ [extracellular space] + L-Histidine [extracellular space] ⇌ H+ [cytosol] + L-Histidine [cytosol]
   Genes: WP_089199884.1

53. Potassium transport via uniport (facilitated diffusion) (Kt1)
   Potassium [extracellular space] → Potassium [cytosol]
   Genes: WP_089200301.1

54. Lactose transport via ABC system (import) (LCTSabc)
   ATP [cytosol] + H2O [cytosol] + Lactose [extracellular space] → ADP [cytosol] + H+ [cytosol] + Lactose [cytosol] + Phosphate [cytosol]
   Genes: (WP_089199959.1 and WP_089200257.1 and WP_089200403.1) or (WP_089201432.1 and WP_089201433.1 and WP_089201453.1)

55. D malate transport in via proton symport (MAL_Dt2)
   H+ [extracellular space] + D-Malate [extracellular space] → H+ [cytosol] + D-Malate [cytosol]

56. L malate reversible transport via proton symport (MALt2r)
   H+ [extracellular space] + L-Malate [extracellular space] ⇌ H+ [cytosol] + L-Malate [cytosol]
   Genes: WP_089200502.1

57. Maltose transport via ABC system (MALTabc), EC 3.6.3.19
   ATP [cytosol] + H2O [cytosol] + Maltose [extracellular space] → ADP [cytosol] + H+ [cytosol] + Maltose [cytosol] + Phosphate [cytosol]
   Genes: (WP_089198017.1 and WP_089198042.1 and WP_089199975.1) or (WP_089198588.1 and WP_089198606.1 and WP_089199926.1) or (WP_089199691.1 and WP_089199693.1 and WP_089200408.1)

58. MALTHPabc
   ATP [cytosol] + H2O [cytosol] + Maltoheptaose [extracellular space] → ADP [cytosol] + H+ [cytosol] + Maltoheptaose [cytosol] + Phosphate [cytosol]
   Genes: WP_089198588.1 and WP_089198606.1 and WP_089199926.1

59. Maltotriose transport via ABC system (MALTTRabc), EC 3.6.3
   ATP [cytosol] + H2O [cytosol] + Maltotriose [extracellular space] → ADP [cytosol] + H+ [cytosol] + Maltotriose [cytosol] + Phosphate [cytosol]
   Genes: WP_089198017.1 and WP_089198042.1 and WP_089199975.1

60. Melibiose transport via ABC system (import) (MELIBabc)
   ATP [cytosol] + H2O [cytosol] + Melibiose [extracellular space] → ADP [cytosol] + H+ [cytosol] + Melibiose [cytosol] + Phosphate [cytosol]
   Genes: WP_089198017.1 and WP_089198042.1 and WP_089199975.1

61. L-methionine transport via ABC system (METabc)
   ATP [cytosol] + H2O [cytosol] + L-Methionine [extracellular space] → ADP [cytosol] + H+ [cytosol] + L-Methionine [cytosol] + Phosphate [cytosol]
   Genes: WP_089198112.1 and WP_089198630.1 and WP_089201650.1

62. Magnesium transport in/out via permease (no H+) (MGt5)
   Magnesium [extracellular space] → Magnesium [cytosol]
   Genes: WP_089199149.1 or WP_089200441.1

63. Manganese transport via ABC system (MNabc), EC 3.6.3.35
   ATP [cytosol] + H2O [cytosol] + Mn2+ [extracellular space] → ADP [cytosol] + H+ [cytosol] + Mn2+ [cytosol] + Phosphate [cytosol]
   Genes: WP_089199217.1 and WP_089199218.1

64. Mannitol transport via PEP:Pyr PTS (MNLpts)
   Phosphoenolpyruvate [cytosol] + D-Mannitol [extracellular space] → D-Mannitol 1-phosphate [cytosol] + Pyruvate [cytosol]
   Genes: (WP_076230567.1 and WP_089201569.1 and WP_089201573.1) or (WP_089200004.1 and WP_089200005.1 and WP_089201569.1)

65. Manganese transport in via proton symport (MNt2)
   H+ [extracellular space] + Mn2+ [extracellular space] → H+ [cytosol] + Mn2+ [cytosol]
   Genes: WP_089201009.1

66. Ammonia ireversible transport (periplasm) (NH4tpp_1)
   H+ [periplasm] + Ammonium [periplasm] → H+ [cytosol] + Ammonium [cytosol]
   Genes: WP_089199816.1

67. Nitrate transport in via nitrite antiport (NO3t7)
   Nitrite [cytosol] + Nitrate [extracellular space] → Nitrate [cytosol] + Nitrite [extracellular space]
   Genes: WP_089200794.1

68. O-antigen unit (O5) translocase (OAO5t3pp)
   H+ [periplasm] + Undecaprenyl diphosphate galactose-rhamnose-mannose-abequose-acetyl [cytosol] → H+ [cytosol] + Undecaprenyl diphosphate galactose-rhamnose-mannose-abequose-acetyl [periplasm]

69. O-antigen unit (O5) translocase (OAO5t3ex)
   Undecaprenyl diphosphate galactose-rhamnose-mannose-abequose-acetyl [periplasm] → Undecaprenyl diphosphate galactose-rhamnose-mannose-abequose-acetyl [extracellular space]

70. L phenylalanine reversible transport via proton symport (PHEt2r)
   H+ [extracellular space] + L-Phenylalanine [extracellular space] ⇌ H+ [cytosol] + L-Phenylalanine [cytosol]
   Genes: WP_089199884.1

71. Phosphate transport via ABC system (PIabc), EC 3.6.3.27
   ATP [cytosol] + H2O [cytosol] + Phosphate [extracellular space] → ADP [cytosol] + H+ [cytosol] + 2 Phosphate [cytosol]
   Genes: WP_089200028.1

72. L-proline transport via ABC system (PROabc)
   ATP [cytosol] + H2O [cytosol] + L-Proline [extracellular space] → ADP [cytosol] + H+ [cytosol] + Phosphate [cytosol] + L-Proline [cytosol]
   Genes: WP_089198581.1 and WP_089199031.1

73. O Phospho L serine transport in via proton symport (PSER_Lt6)
   H+ [extracellular space] + O-Phospho-L-serine [extracellular space] ⇌ H+ [cytosol] + O-Phospho-L-serine [cytosol]

74. D-ribose transport via ABC system (RIBabc), EC 3.6.3.17
   ATP [cytosol] + H2O [cytosol] + D-Ribose [extracellular space] → ADP [cytosol] + H+ [cytosol] + Phosphate [cytosol] + D-Ribose [cytosol]
   Genes: WP_089198588.1 and WP_089198606.1 and WP_089199926.1

75. L-rhamnose transport (ATP-dependent) (RMNabc)
   ATP [cytosol] + H2O [cytosol] + L-Rhamnose [extracellular space] → ADP [cytosol] + H+ [cytosol] + Phosphate [cytosol] + L-Rhamnose [cytosol]
   Genes: WP_089201436.1 and WP_089201437.1 and WP_089201438.1 and WP_089201439.1 and WP_089201440.1

76. Sulfate transport in via proton symport (SO4t2)
   H+ [extracellular space] + Sulfate [extracellular space] → H+ [cytosol] + Sulfate [cytosol]
   Genes: WP_089201125.1

77. Sulfur diffusion (St)
   Sulfur [extracellular space] ⇌ Sulfur [cytosol]
   Genes: none (spontaneous)

78. Tartrate/succinate antiporter (TARTRt7)
   Succinate [cytosol] + L-tartrate [extracellular space] ⇌ L-tartrate [cytosol] + Succinate [extracellular space]

79. Thiamine transport via ABC system (THMabc)
   ATP [cytosol] + H2O [cytosol] + Thiamin [extracellular space] → ADP [cytosol] + H+ [cytosol] + Phosphate [cytosol] + Thiamin [cytosol]

80. Thymidine transport in via proton symport (THMDt2)
   H+ [extracellular space] + Thymidine [extracellular space] → H+ [cytosol] + Thymidine [cytosol]
   Genes: WP_089199323.1

81. Trehalose  transport via ABC system (TREabc)
   ATP [cytosol] + H2O [cytosol] + Trehalose [extracellular space] → ADP [cytosol] + H+ [cytosol] + Phosphate [cytosol] + Trehalose [cytosol]
   Genes: WP_089198588.1 and WP_089198606.1 and WP_089199926.1

82. L tryptophan reversible transport via proton symport (TRPt2r)
   H+ [extracellular space] + L-Tryptophan [extracellular space] ⇌ H+ [cytosol] + L-Tryptophan [cytosol]
   Genes: WP_089199884.1

83. L tyrosine reversible transport via proton symport (TYRt2r)
   H+ [extracellular space] + L-Tyrosine [extracellular space] ⇌ H+ [cytosol] + L-Tyrosine [cytosol]
   Genes: WP_089199884.1

84. Uracil transport in via proton symport (URAt2)
   H+ [extracellular space] + Uracil [extracellular space] → H+ [cytosol] + Uracil [cytosol]
   Genes: WP_089199328.1

85. Urate permease (URATEt_1)
   H+ [extracellular space] + Urate [extracellular space] ⇌ H+ [cytosol] + Urate [cytosol]

86. D-xylose transport via ABC system (XYLabc)
   ATP [cytosol] + H2O [cytosol] + D-Xylose [extracellular space] → ADP [cytosol] + H+ [cytosol] + Phosphate [cytosol] + D-Xylose [cytosol]
   Genes: WP_089198588.1 and WP_089198606.1 and WP_089199926.1

87. D-xylose transport in via proton symport (XYLt2)
   H+ [extracellular space] + D-Xylose [extracellular space] → H+ [cytosol] + D-Xylose [cytosol]
   Genes: WP_089198870.1

88. Cobalt transport via ABC system (COabc)
   ATP [cytosol] + H2O [cytosol] + Co2+ [extracellular space] → ADP [cytosol] + Co2+ [cytosol] + H+ [cytosol] + Phosphate [cytosol]
   Genes: WP_089199567.1 and WP_089199568.1

89. Cobalt (Co+2) transport via diffusion (extracellular to cytoplasm) (COBALTt5)
   Co2+ [cytosol] ⇌ Co2+ [extracellular space]
   Genes: WP_089200441.1

90. Zinc transport out via antiport (ZN2t4)
   Zinc [cytosol] + H+ [extracellular space] + Potassium [extracellular space] → H+ [cytosol] + Potassium [cytosol] + Zinc [extracellular space]
   Genes: WP_089200026.1

91. Zinc transport via ABC system (ZNabc), EC 3.6.3.5
   ATP [cytosol] + H2O [cytosol] + Zinc [extracellular space] → ADP [cytosol] + H+ [cytosol] + Phosphate [cytosol] + Zinc [cytosol]
   Genes: (WP_089199217.1 and WP_089199218.1) or (WP_089199217.1 and WP_089199218.1 and WP_089199219.1)

Genes: WP_089199323.1, WP_089199884.1, WP_089200823.1, WP_089200824.1, WP_089200901.1, WP_089198870.1, WP_089200879.1, WP_089198301.1, WP_089198316.1, WP_089200026.1, WP_089198591.1, WP_089198592.1, WP_089198593.1, WP_089198594.1, WP_089198595.1, WP_089198581.1, WP_089199031.1, WP_089198579.1, WP_089198580.1, WP_089198582.1, WP_089199567.1, WP_089199568.1, WP_089200441.1, WP_089201024.1, WP_089201025.1, WP_089200480.1, WP_089201296.1, WP_089198777.1, WP_089201510.1, WP_089201032.1, WP_089201033.1, WP_089201034.1, WP_089199019.1, WP_089200502.1, WP_089200280.1, WP_089198017.1, WP_089198042.1, WP_089199975.1, WP_089200308.1, WP_089199269.1, WP_089199978.1, WP_076230567.1, WP_089198333.1, WP_089201573.1, WP_089198588.1, WP_089198606.1, WP_089199926.1, WP_089201577.1, WP_089201185.1, WP_089201216.1, WP_089201266.1, WP_089201136.1, WP_089201137.1, WP_089201138.1, WP_089201139.1, WP_089201186.1, WP_089201044.1, WP_089198745.1, WP_089201182.1, WP_089198584.1, WP_089198586.1, WP_089198683.1, WP_089198696.1, WP_089201531.1, WP_089200301.1, WP_089199959.1, WP_089200257.1, WP_089200403.1, WP_089201432.1, WP_089201433.1, WP_089201453.1, WP_089199691.1, WP_089199693.1, WP_089200408.1, WP_089198112.1, WP_089198630.1, WP_089201650.1, WP_089199149.1, WP_089199217.1, WP_089199218.1, WP_089201569.1, WP_089200004.1, WP_089200005.1, WP_089201009.1, WP_089199816.1, WP_089200794.1, WP_089200028.1, WP_089201436.1, WP_089201437.1, WP_089201438.1, WP_089201439.1, WP_089201440.1, WP_089201125.1, WP_089199328.1, WP_089199219.1